Target: ZNF212
Organism: Homo sapiens
Evidence: text mining, prediction, high-throughput screens or automatic expansion of pathway diagrams; not curated as such by hand
Identifier: Q9UDV6
Protein name: Zinc finger protein 212

Text-mined or predicted regulation:
Transcription factors without a cited paper, each regulates transcription of ZNF212: CTCF [ENCODE-proximal, PAZAR, DoRothEA confidence D]; CTCFL [ENCODE-proximal]; E2F4, EGR1, ESR1, ETS1, FOXA1, FOXP1, GATA3, TFAP2C [PAZAR, DoRothEA confidence D]